Myo-inositol degradation into acetyl-CoA in Staphylococcus shinii

Class: Polyol metabolism. Proteins placed by automatic annotation (unreviewed entries).

Sub-pathway: acetyl-CoA from myo-inositol
Step 1 of 7: inositol 2-dehydrogenase (EC 1.1.1.18); D-chiro-inositol 1-dehydrogenase (EC 1.1.1.369). Genes: iolG (BU112_01110, A0A418IJ03)
  myo-inositol + NAD(+) = scyllo-inosose + NADH + H(+) [RHEA:16949]
  1D-chiro-inositol + NAD(+) = scyllo-inosine + NADH + H(+) [RHEA:25832]
Step 3 of 7: 3D-(3,5/4)-trihydroxycyclohexane-1,2-dione acylhydrolase (decyclizing) (EC 3.7.1.22). Genes: iolD (BU112_01155, A0A418IIZ8)
  3D-3,5/4-trihydroxycyclohexane-1,2-dione + H2O = 5-deoxy-D-glucuronate + H(+) [RHEA:25836]
Step 5 of 7: 5-dehydro-2-deoxygluconokinase (EC 2.7.1.92). Genes: iolC (BU112_01125, A0A418IIY8)
  5-dehydro-2-deoxy-D-gluconate + ATP = 6-phospho-5-dehydro-2-deoxy-D-gluconate + ADP + H(+) [RHEA:13497]
Step 7 of 7: methylmalonate-semialdehyde dehydrogenase (CoA acylating) (EC 1.2.1.27). Genes: iolA (BU112_01135, A0A418IIX9)
  2-methyl-3-oxopropanoate + NAD(+) + CoA + H2O = propanoyl-CoA + hydrogencarbonate + NADH + H(+) [RHEA:20804]
  3-oxopropanoate + NAD(+) + CoA + H2O = hydrogencarbonate + acetyl-CoA + NADH + H(+) [RHEA:76615]
